Ubiquinone and other terpenoid-quinone biosynthesis in Monosiga brevicollis MX1
Subsystem of Path2Models BMID000000140887, a genome-scale metabolic model of Monosiga brevicollis MX1. It holds 4 reactions and 4 genes.
The model assigns no subsystems; reactions are grouped by the KEGG pathway of their KEGG reaction, so a group may be only a fragment of its pathway. Arrows are two-way because the pipeline did not curate directions.

- CO(2) + homogentisate ⇌ 3-(4-hydroxyphenyl)pyruvate + dioxygen in the intracellular. 4-Hydroxyphenylpyruvate:oxygen oxidoreductase (hydroxylating,decarboxylating) (EC 1.13.11.27), encoded by MONBRDRAFT_32271.
- 2-oxoglutarate + L-tyrosine zwitterion ⇌ 3-(4-hydroxyphenyl)pyruvate + L-glutamate in the intracellular. L-tyrosine:2-oxoglutarate aminotransferase (EC 2.6.1.1, 2.6.1.5, 2.6.1.57, 2.6.1.9), encoded by MONBRDRAFT_21358 or MONBRDRAFT_39309.
- H2O + NADP(+) + 2-Polyprenyl-3-methyl-5-hydroxy-6-methoxy-1,4-benzoquinone ⇌ H(+) + dioxygen + NADPH + 2-Polyprenyl-3-methyl-6-methoxy-1,4-benzoquinone in the intracellular. R08775 (EC 1.14.13.-), encoded by MONBRDRAFT_11685.
- H(+) + H2O + NADP(+) + 2-Hexaprenyl-3-methyl-5-hydroxy-6-methoxy-1,4-benzoquinone ⇌ H(+) + dioxygen + NADPH + 2-Hexaprenyl-3-methyl-6-methoxy-1,4-benzoquinone in the intracellular. R04984 (EC 1.14.13.-), encoded by MONBRDRAFT_11685.